Pentose phosphate pathway in Solanum tuberosum

Class: Carbohydrate degradation. Proteins placed by automatic annotation (unreviewed entries).

Sub-pathway: D-ribose 5-phosphate from D-ribulose 5-phosphate (non-oxidative stage)
Step 1 of 1: ribose-5-phosphate isomerase (EC 5.3.1.6). Genes: LOC102581814 (M1A5R9), LOC102588569 (M1BPR5), LOC102580638 (M1BWC8), LOC102603019 (M1CZY5)
  aldehydo-D-ribose 5-phosphate = D-ribulose 5-phosphate [RHEA:14657]

Sub-pathway: D-glyceraldehyde 3-phosphate and beta-D-fructose 6-phosphate from D-ribose 5-phosphate and D-xylulose 5-phosphate (non-oxidative stage)
Step 2 of 3: transaldolase (EC 2.2.1.2). Genes: PGSC0003DMG402028027 (M1CPM6), PotTal1 (O04894), Q2XTB7, Q38HS6
  D-sedoheptulose 7-phosphate + D-glyceraldehyde 3-phosphate = D-erythrose 4-phosphate + beta-D-fructose 6-phosphate [RHEA:17053]

Sub-pathway: D-ribulose 5-phosphate from D-glucose 6-phosphate (oxidative stage)
Step 1 of 3: glucose-6-phosphate dehydrogenase (NADP(+)) (EC 1.1.1.49); glucose-6-phosphate dehydrogenase [NAD(P)(+)] (EC 1.1.1.363). Genes: LOC102592547 (M0ZSG9), LOC102597484 (M1AQJ2), LOC102594145 (M1BGQ5), LOC102595038 (M1BT30), Q2XTC4, StG6PDH (Q8H9C8), g6pd (Q9ST67)
  D-glucose 6-phosphate + NADP(+) = 6-phospho-D-glucono-1,5-lactone + NADPH + H(+) [RHEA:15841]
Step 2 of 3: 6-phosphogluconolactonase (EC 3.1.1.31). Genes: LOC102586717 (M1BL46), LOC102605174 (M1BZB5), LOC102599432 (M1CGY4), LOC102598227 (M1CGY6), LOC102590313 (M1CR60)
  6-phospho-D-glucono-1,5-lactone + H2O = 6-phospho-D-gluconate + H(+) [RHEA:12556]
Step 3 of 3: phosphogluconate dehydrogenase (NADP(+)-dependent, decarboxylating) (EC 1.1.1.44). Genes: LOC102597505 (M0ZP38), LOC102597739 (M1CCQ2), LOC102603339 (M1DSQ9)
  6-phospho-D-gluconate + NADP(+) = D-ribulose 5-phosphate + CO2 + NADPH [RHEA:10116]

Not placed at a step:
Other members. Genes: LOC102581220 (M1A0X2), PGSC0003DMG400005471 (M1A3K0), LOC102605174 (M1BZB4), LOC102599432 (M1CGY5)
